Receptor: Cntfr
Organism: Rattus norvegicus
Protein name: Ciliary neurotrophic factor receptor subunit alpha

Ligands in cell-cell communication lists:
Clcf1: listed by ConnectomeDB2025; inferred from the human pair; PMID 11285233, 11294841
Cntf (Ciliary neurotrophic factor): listed by ConnectomeDB2025; inferred from the human pair; PMID 16051226, 7810882, 8627290
Crlf1: listed by ConnectomeDB2025; inferred from the human pair; PMID 10966616, 23355913